Pathway: Sulfur metabolism - Treponema parvum
KEGG pathway tpav00920
Organism: Treponema parvum (Prokaryotes > Bacteria > Spirochaetota > Treponema)
The steps and any description are KEGG's general ones. This genome's genes are matched to them by orthology.
Class: Metabolism > Energy metabolism

Sulfur is an essential element for life and the metabolism of organic sulfur compounds plays an important role in the global sulfur cycle. Sulfur occurs in various oxidation states ranging from +6 in sulfate to -2 in sulfide (H2S). Sulfate reduction can occur in both an energy consuming assimilatory pathway and an energy producing dissimilatory pathway. The assimilatory pathway, which is found in a wide range of organisms, produces reduced sulfur compounds for the biosynthesis of S-containing amino acids and does not lead to direct excretion of sulfide. In the dissimilatory pathway, which is restricted to obligatory anaerobic bacterial and archaeal lineages, sulfate (or sulfur) is the terminal electron acceptor of the respiratory chain producing large quantities of inorganic sulfide. Both pathways start from the activation of sulfate by reaction with ATP to form adenylyl sulfate (APS). In the assimilatory pathway APS is converted to 3'-phosphoadenylyl sulfate (PAPS) and then reduced to sulfite, and sulfite is further reduced to sulfide by the assimilatory sulfite reductase. In the dissimilatory pathway APS is directly reduced to sulfite, and sulfite is further reduced to sulfide by the dissimilatory sulfite reductase. The capacity for oxidation of sulfur is quite widespread among bacteria and archaea, comprising phototrophs and chemolithoautotrophs. The SOX (sulfur-oxidation) system is a well-known sulfur oxidation pathway and is found in both photosynthetic and non-photosynthetic sulfur-oxidizing bacteria. Green sulfur bacteria and purple sulfur bacteria carry out anoxygenic photosynthesis with reduced sulfur compounds such as sulfide and elemental sulfur, as well as thiosulfate (in some species with the SOX system), as the electron donor for photoautotrophic growth. In some chemolithoautotrophic sulfur oxidizers (such as Thiobacillus denitrificans), it has been suggested that dissimilatory sulfur reduction enzymes operate in the reverse direction, forming a sulfur oxidation pathway from sulfite to APS and then to sulfate.

Cysteine biosynthesis, serine => cysteine (module M00021, complete in this genome):
(1) L-Serine => O-Acetyl-L-serine. L-Serine + Acetyl-CoA <=> O-Acetyl-L-serine + CoA (R00586, EC 2.3.1.30). Catalysed by serine O-acetyltransferase: HRQ91_01470.
(2) O-Acetyl-L-serine + Hydrogen sulfide => L-Cysteine. O-Acetyl-L-serine + Hydrogen sulfide <=> L-Cysteine + Acetate (R00897, EC 2.5.1.47). Catalysed by cysteine synthase: cysK (HRQ91_06990).

Further reactions:
3'-Phosphoadenylyl sulfate => Adenylyl sulfate. 3'-Phosphoadenylyl sulfate + H2O <=> Adenylyl sulfate + Orthophosphate (R00508, EC 3.1.3.7). Catalysed by bifunctional oligoribonuclease and PAP phosphatase NrnA: HRQ91_06750.
L-Homoserine => O-Succinyl-L-homoserine. Succinyl-CoA + L-Homoserine <=> CoA + O-Succinyl-L-homoserine (R01777, EC 2.3.1.46). Catalysed by homoserine O-succinyltransferase/O-acetyltransferase: metA (HRQ91_00930).

Other genes on the map:
HRQ91_01220: ABC transporter substrate-binding protein [K15553]
HRQ91_01210: ABC transporter permease [K15554]
HRQ91_01215: ABC transporter ATP-binding protein [K15555; EC 7.6.2.14]

Modules complete in this genome:
Cysteine biosynthesis, serine => cysteine (M00021)
